Serine biosynthesis in Thalassospira xiamenensis M-5 DSM 17429

Genome GCF_000300235.2 (Alphaproteobacteria); 4 of 4 orthologous groups present.

- SerA, Phosphoglycerate dehydrogenase (COG0111; EC 1.1.1.95): TH3_RS11875 (WP_007091907.1, 331 aa), TH3_RS12165 (WP_007090294.1, 413 aa), TH3_RS20495 (WP_139328080.1, 321 aa)
- SerC, Phosphoserine aminotransferase (COG1932; EC 2.6.1.52): TH3_RS08680 (WP_007089980.1, 401 aa)
- SerB, Phosphoserine phosphatase (COG0560; EC 3.1.3.3): TH3_RS15350 (WP_007092041.1, 296 aa)
- GlyA, Glycine/serine hydroxymethyltransferase (COG0112; EC 2.1.2.1): TH3_RS10120 (WP_007089529.1, 424 aa)
